Beta-alanine biosynthesis III

Organism: Humulus lupulus var. lupulus
Source: Plant Reactome R-HLP-1119297; GO: beta-alanine biosynthetic process (GO:0019483)

Inferred computationally, by protein orthology, from the curated rice pathway; names of forms and residue numbers follow that pathway's proteins.

Part of: Amino acid biosynthesis

Steps, following the curated links (steps without a link are placed after those that make their inputs):

1. Conversion of uracil to dihydrouracil
Equation: NADPH + Ura -> 5,6-Dihydrouracil + NADP+
Location: plastid stroma
Catalyst: Homologues of dihydropyrimidine dehydrogenase, dihydropyrimidine dehydrogenase (NADP+) activity (EC 1.3.1.2)
Where:
  Ura = uracil
  Homologues of dihydropyrimidine dehydrogenase = any of HUMLU_pri_000848F.g20.t1, HUMLU_pri_000645F.g19.t2

2. Conversion of dihydrouracil to ureidopropionate
Equation: H2O + 5,6-Dihydrouracil -> UPROP
Location: cytosol
Catalyst: HUMLU_pri_004797F.g2.t2, dihydropyrimidinase activity (EC 3.5.2.2)
Where:
  UPROP = N-carbamoyl-beta-alaninate
Leads to: step 3

3. Formation of Beta-alanine from ureidopropionate
Equation: H2O + UPROP -> NH3 + CO2 + b-Ala
Location: cytosol
Catalyst: Homologues of Beta-ureidopropionase, beta-ureidopropionase activity (EC 3.5.1.6)
Where:
  b-Ala = beta-alanine zwitterion
  Homologues of Beta-ureidopropionase = any of HUMLU_pri_005426F.g2.t1, HUMLU_pri_001620F.g22.t1
Leads on, in another pathway, to: Beta-alanine betaine biosynthesis

Participating genes (5): HUMLU_pri_000645F.g19.t2, HUMLU_pri_000848F.g20.t1, HUMLU_pri_001620F.g22.t1, HUMLU_pri_004797F.g2.t2, HUMLU_pri_005426F.g2.t1